Amino acid metabolism > biosynthesis > shikimate family > tryptophan > anthranilate phosphoribosyltransferase
Brassica rapa, MapMan bin assignment (PLAZA 5.0)

Identifier: 4.1.5.3.2
Parent bin: Amino acid metabolism > biosynthesis > shikimate family > tryptophan

Genes assigned to this bin (2):
- BraA02t05423Z
- BraA10t44214Z
